Organism: Durio zibethinus
Source: MapMan bin assignment (PLAZA 5.0)

Genes assigned to this bin (2):
- Duzib151G0089
- Duzib212G0469

MapMan bin: Protein homeostasis > ubiquitin-proteasome system > 26S proteasome > 20S core particle > beta-type components > component beta type-4
Identifier: 19.2.5.1.2.4
Parent bin: Protein homeostasis > ubiquitin-proteasome system > 26S proteasome > 20S core particle > beta-type components
